Pathway: Valine, leucine and isoleucine biosynthesis - Staphylococcus devriesei
KEGG pathway sdev00290
Organism: Staphylococcus devriesei (Prokaryotes > Bacteria > Bacilli > Staphylococcus)
Derived from the reference map by orthology, which does not show that the pathway is active here.
Class: Metabolism > Amino acid metabolism

Valine/isoleucine biosynthesis, pyruvate => valine / 2-oxobutanoate => isoleucine (module M00019, complete in this genome):
(1) Pyruvate => (S)-2-Acetolactate. (S)-2-Acetolactate + CO2 <=> 2 Pyruvate (R00226, EC 2.2.1.6). Catalysed by acetolactate synthase I/II/III large subunit: ilvB (Q2T90_03005), alsS (Q2T90_05325); acetolactate synthase I/III small subunit: Q2T90_03010.
(2) (S)-2-Acetolactate <=> 3-Hydroxy-3-methyl-2-oxobutanoic acid (R05071, EC 1.1.1.86). Catalysed by ketol-acid reductoisomerase: ilvC (Q2T90_03015).
(3) 3-Hydroxy-3-methyl-2-oxobutanoic acid <=> (R)-2,3-Dihydroxy-3-methylbutanoate. (R)-2,3-Dihydroxy-3-methylbutanoate + NADP+ <=> 3-Hydroxy-3-methyl-2-oxobutanoic acid + NADPH + H+ (R04440, EC 1.1.1.86). Catalysed by ketol-acid reductoisomerase: ilvC.
  Alternative to steps 2-3: (S)-2-Acetolactate => (R)-2,3-Dihydroxy-3-methylbutanoate. (R)-2,3-Dihydroxy-3-methylbutanoate + NADP+ <=> (S)-2-Acetolactate + NADPH + H+ (R04439, EC 1.1.1.86). Catalysed by ketol-acid reductoisomerase: ilvC.
(4) (R)-2,3-Dihydroxy-3-methylbutanoate => 3-Methyl-2-oxobutanoic acid. (R)-2,3-Dihydroxy-3-methylbutanoate <=> 3-Methyl-2-oxobutanoic acid + H2O (R04441, EC 4.2.1.9). Catalysed by dihydroxy-acid dehydratase: ilvD (Q2T90_03000).
(5) 3-Methyl-2-oxobutanoic acid => L-Valine. L-Valine + 2-Oxoglutarate <=> 3-Methyl-2-oxobutanoic acid + L-Glutamate (R01214, EC 2.6.1.42). Catalysed by branched-chain amino acid aminotransferase: Q2T90_08030.
(6) New starting compound: 2-Oxobutanoate => (S)-2-Aceto-2-hydroxybutanoate. Pyruvate + 2-Oxobutanoate <=> (S)-2-Aceto-2-hydroxybutanoate + CO2 (R08648, EC 2.2.1.6). Catalysed by acetolactate synthase I/II/III large subunit: ilvB, alsS; acetolactate synthase I/III small subunit: Q2T90_03010.
(7) (S)-2-Aceto-2-hydroxybutanoate <=> (R)-3-Hydroxy-3-methyl-2-oxopentanoate (R05069, EC 1.1.1.86). Catalysed by ketol-acid reductoisomerase: ilvC.
(8) (R)-3-Hydroxy-3-methyl-2-oxopentanoate <=> (R)-2,3-Dihydroxy-3-methylpentanoate. (R)-2,3-Dihydroxy-3-methylpentanoate + NADP+ <=> (R)-3-Hydroxy-3-methyl-2-oxopentanoate + NADPH + H+ (R05068, EC 1.1.1.86). Catalysed by ketol-acid reductoisomerase: ilvC.
(9) (R)-2,3-Dihydroxy-3-methylpentanoate => (S)-3-Methyl-2-oxopentanoic acid. (R)-2,3-Dihydroxy-3-methylpentanoate <=> (S)-3-Methyl-2-oxopentanoic acid + H2O (R05070, EC 4.2.1.9). Catalysed by dihydroxy-acid dehydratase: ilvD.
(10) (S)-3-Methyl-2-oxopentanoic acid => L-Isoleucine. L-Isoleucine + 2-Oxoglutarate <=> (S)-3-Methyl-2-oxopentanoic acid + L-Glutamate (R02199, EC 2.6.1.42). Catalysed by branched-chain amino acid aminotransferase: Q2T90_08030.

Leucine biosynthesis, 2-oxoisovalerate => 2-oxoisocaproate (module M00432, complete in this genome):
(1) 3-Methyl-2-oxobutanoic acid + Acetyl-CoA => alpha-Isopropylmalate. alpha-Isopropylmalate + CoA <=> Acetyl-CoA + 3-Methyl-2-oxobutanoic acid + H2O (R01213, EC 2.3.3.13). Catalysed by 2-isopropylmalate synthase: Q2T90_03020.
(2) alpha-Isopropylmalate <=> (2R,3S)-3-Isopropylmalate. alpha-Isopropylmalate <=> 2-Isopropylmaleate + H2O (R03968, EC 4.2.1.33). Catalysed by 3-isopropylmalate/(R)-2-methylmalate dehydratase large subunit: leuC (Q2T90_03030); 3-isopropylmalate/(R)-2-methylmalate dehydratase small subunit: leuD (Q2T90_03035). Then: (2R,3S)-3-Isopropylmalate <=> 2-Isopropylmaleate + H2O (R04001, EC 4.2.1.33). Catalysed by 3-isopropylmalate/(R)-2-methylmalate dehydratase large subunit: leuC; 3-isopropylmalate/(R)-2-methylmalate dehydratase small subunit: leuD.
(3) (2R,3S)-3-Isopropylmalate => 4-Methyl-2-oxopentanoate. (2R,3S)-3-Isopropylmalate + NAD+ <=> (2S)-2-Isopropyl-3-oxosuccinate + NADH + H+ (R04426, EC 1.1.1.85). Catalysed by 3-isopropylmalate dehydrogenase: leuB (Q2T90_03025). Then: 4-Methyl-2-oxopentanoate + CO2 <=> (2S)-2-Isopropyl-3-oxosuccinate (R01652). Non-enzymatic.

Isoleucine biosynthesis, pyruvate => 2-oxobutanoate (module M00535, partly present):
(1) Pyruvate => (R)-2-Methylmalate. Reaction R07399. No gene is listed for this step.
(2) (R)-2-Methylmalate => 2-Methylmaleate. (R)-2-Methylmalate <=> 2-Methylmaleate + H2O (R03896, EC 4.2.1.35). Catalysed by 3-isopropylmalate/(R)-2-methylmalate dehydratase large subunit: leuC; 3-isopropylmalate/(R)-2-methylmalate dehydratase small subunit: leuD.
(3) 2-Methylmaleate => D-erythro-3-Methylmalate. 2-Methylmaleate + H2O <=> D-erythro-3-Methylmalate (R03898, EC 4.2.1.35). Catalysed by 3-isopropylmalate/(R)-2-methylmalate dehydratase large subunit: leuC; 3-isopropylmalate/(R)-2-methylmalate dehydratase small subunit: leuD.
(4) D-erythro-3-Methylmalate => 2-Oxobutanoate. 2-Oxobutanoate + CO2 + NADH + H+ <=> D-erythro-3-Methylmalate + NAD+ (R00994, EC 1.1.1.85). Catalysed by 3-isopropylmalate dehydrogenase: leuB.

Further reactions:
  L-Threonine => 2-Oxobutanoate. L-Threonine <=> 2-Oxobutanoate + Ammonia (R00996, EC 4.3.1.19). Catalysed by threonine dehydratase: ilvA (Q2T90_03040).
  L-Leucine <=> 4-Methyl-2-oxopentanoate. L-Leucine + 2-Oxoglutarate <=> 4-Methyl-2-oxopentanoate + L-Glutamate (R01090, EC 2.6.1.42). Catalysed by branched-chain amino acid aminotransferase: Q2T90_08030.

Modules complete in this genome:
  Valine/isoleucine biosynthesis, pyruvate => valine / 2-oxobutanoate => isoleucine (M00019)
  Isoleucine biosynthesis, threonine => 2-oxobutanoate => isoleucine (M00570)
  Leucine biosynthesis, 2-oxoisovalerate => 2-oxoisocaproate (M00432)
